Organism: Allobogoriella caseilytica. Proteins placed by automatic annotation (unreviewed entries).

Other members. Genes: efp (EDD31_0039, A0A3N2B988)

Pathway: polypeptide chain elongation (protein biosynthesis) in Allobogoriella caseilytica.
